Organism: Mus musculus (translated from human by orthology)

Regulation collected from pathway and interaction resources:
1. Binding partners, no direction known: Oxa1l [BioGRID, HINT; PMID 20601428, 33961781]

Target: Mrpl13
Identifier: Q9D1P0
Protein name: Large ribosomal subunit protein uL13m